CDP-diacylglycerol biosynthesis in Mesorhizobium sangaii

Class: Phospholipid metabolism. Proteins placed by automatic annotation (unreviewed entries).

Sub-pathway: CDP-diacylglycerol from sn-glycerol 3-phosphate
Step 3 of 3: phosphatidate cytidylyltransferase (EC 2.7.7.41). Genes: HNQ71_003828 (A0A841P768)
  a 1,2-diacyl-sn-glycero-3-phosphate + CTP + H(+) = a CDP-1,2-diacyl-sn-glycerol + diphosphate [RHEA:16229]
